Organism: Vanilla planifolia
Source: MapMan bin assignment (PLAZA 5.0)

Genes assigned to this bin (3):
- HPP92_008927
- HPP92_017199
- HPP92_027333

MapMan bin: Cellular respiration > glycolysis > cytosolic glycolysis > phosphoglycerate mutase
Identifier: 2.1.1.6
Parent bin: Cellular respiration > glycolysis > cytosolic glycolysis
